Target: Cnbd2
Organism: Mus musculus (translated from human by orthology)
Evidence: text mining, prediction, high-throughput screens or automatic expansion of pathway diagrams; not curated as such by hand
Identifier: Q9D5U8
Protein name: Cyclic nucleotide-binding domain-containing protein 2

Text-mined or predicted regulation:
Transcription factors without a cited paper, each regulates transcription of Cnbd2: Cebpa, Ctcf, Esr1, Ets1, Foxa1, Hnf4a, Mitf [PAZAR, DoRothEA confidence D]; Elf5, Rfx5, Srebf1 [ReMap, DoRothEA confidence D]